Organism: Mus musculus (translated from human by orthology)
Evidence: text mining, prediction, high-throughput screens or automatic expansion of pathway diagrams; not curated as such by hand

Text-mined or predicted regulation:
1. Transcription factors without a cited paper, each regulates transcription of [this gene product]: Cebpa, Ctcf, Egr1, Esr1, Ets1, Fos, Foxa1, Gata3, Hnf4a, Runx1, Stat1, Tfap2c, Tp53 [PAZAR, DoRothEA confidence D]; Ctbp2, Suz12, Tcf12 [ENCODE-proximal]; Mbd2 [ReMap, DoRothEA confidence D]

Target: Sox1
Identifier: P53783
Protein name: Transcription factor SOX-1